Lipopolysaccharide biosynthesis in Oleiagrimonas citrea

Class: Bacterial outer membrane biogenesis. Proteins placed by automatic annotation (unreviewed entries).

Member: 3-deoxy-8-phosphooctulonate synthase (EC 2.5.1.55). Genes: kdsA (HF690_09000, A0A846ZM86)
  D-arabinose 5-phosphate + phosphoenolpyruvate + H2O = 3-deoxy-alpha-D-manno-2-octulosonate-8-phosphate + phosphate [RHEA:14053]
Member: Kdo2-lipid IVA acyltransferase (EC 2.3.1.241). Genes: lpxL (HF690_13415, A0A846ZQV5)
  an alpha-Kdo-(2->4)-alpha-Kdo-(2->6)-lipid IVA + a fatty acyl-[ACP] = an alpha-Kdo-(2->4)-alpha-Kdo-(2->6)-(acyl)-lipid IVA + holo-[ACP] [RHEA:69396]
